Unfolded Protein Response (UPR)

Organism: Plasmodium falciparum
Source: Reactome R-PFA-381119; GO: endoplasmic reticulum unfolded protein response (GO:0030968)

Inferred computationally, by protein orthology, from the curated human pathway; names of forms and residue numbers follow that pathway's proteins.

Parent pathway: Cellular responses to stress
Sub-pathways:
- PERK regulates gene expression

PMID: 18038217, 16365312, 27067637, 18436705, 18048764, 15952902

Genes (sub-pathways included) (5): PF3D7_1010600, PF3D7_1410600, PK4, eIF2alpha, eIK2